Pathway: Protein export - Asticcacaulis sp. ZE23SCel15
KEGG pathway asti03060
Organism: Asticcacaulis sp. ZE23SCel15 (Prokaryotes > Bacteria > Alphaproteobacteria > Asticcacaulis)
Projected from a reference pathway through KEGG orthologs, so not all of it need apply to this organism.
Class: Genetic Information Processing > Folding, sorting and degradation

Genes:
  secE (Q1W73_13425): preprotein translocase subunit SecE [K03073]
  secG (Q1W73_12935): preprotein translocase subunit SecG [K03075]
  secD (Q1W73_14480): protein translocase subunit SecD [K03072]
  secF (Q1W73_14475): protein translocase subunit SecF [K03074]
  yajC (Q1W73_14485): preprotein translocase subunit YajC [K03210]
  yidC (Q1W73_07115): membrane protein insertase YidC [K03217]
  secA (Q1W73_00015): preprotein translocase subunit SecA [K03070; EC 7.4.2.8]
  secB (Q1W73_04795): protein-export chaperone SecB [K03071]
  ffh (Q1W73_10965): signal recognition particle protein [K03106; EC 3.6.5.4]
  ffs (Q1W73_02605): signal recognition particle sRNA small type [K01983]
  ftsY (Q1W73_03020): signal recognition particle-docking protein FtsY [K03110]
  tatA (Q1W73_14520): twin-arginine translocase TatA/TatE family subunit [K03116]
  tatB (Q1W73_14515): Sec-independent protein translocase protein TatB [K03117]
  tatC (Q1W73_14510): twin-arginine translocase subunit TatC [K03118]
  lepB (Q1W73_12395): signal peptidase I [K03100; EC 3.4.21.89]
  lspA (Q1W73_10985): signal peptidase II [K03101; EC 3.4.23.36]
